Organism: Flammeovirga pectinis. Proteins placed by automatic annotation (unreviewed entries).

Sub-pathway: 7,8-dihydroneopterin triphosphate from GTP
Step 1 of 1: GTP cyclohydrolase I (EC 3.5.4.16). Genes: folE (EI427_01825, A0A3Q9FN84), folE (EI427_13950, A0A3S9P5F7)
  GTP + H2O = 7,8-dihydroneopterin 3'-triphosphate + formate + H(+) [RHEA:17473]

Pathway: 7,8-dihydroneopterin triphosphate biosynthesis (cofactor biosynthesis) in Flammeovirga pectinis.
